Organism: Pan paniscus
Source: Rat Genome Database Pathway Ontology annotations
Evidence codes: ISO sequence orthology

Genes annotated directly (1):
- EDNRB (endothelin receptor type B): ISO PMID:15245872

Further genes annotated to more specific terms (28):
- CAMK2N2
- HDAC4 (histone deacetylase 4)
- CALM2 (calmodulin 2)
- SYNGAP1 (synaptic Ras GTPase activating protein 1)
- GRIN2A (glutamate ionotropic receptor NMDA type subunit 2A)
- LRRC7 (leucine rich repeat containing 7)
- HDAC5 (histone deacetylase 5)
- CAMK2A
- PPM1E (protein phosphatase, Mg2+/Mn2+ dependent 1E)
- CAMK2N1
- CACNG2 (calcium voltage-gated channel auxiliary subunit gamma 2)
- CAMK2G
- CACNB2 (calcium voltage-gated channel auxiliary subunit beta 2)
- PPP1CC (protein phosphatase 1 catalytic subunit gamma)
- PLN (phospholamban)
- CAMK2B
- CAMK2D
- PPM1F (protein phosphatase, Mg2+/Mn2+ dependent 1F)
- CALM1 (calmodulin 1)
- GRIA1 (glutamate ionotropic receptor AMPA type subunit 1)
- SCN5A (sodium voltage-gated channel alpha subunit 5)
- CALM3 (calmodulin 3)
- DLG1 (discs large MAGUK scaffold protein 1)
- GRIN1 (glutamate ionotropic receptor NMDA type subunit 1)
- GRIN2B (glutamate ionotropic receptor NMDA type subunit 2B)
- RYR2 (ryanodine receptor 2)
- PPP2CA (protein phosphatase 2 catalytic subunit alpha)
- CACNA1C (calcium voltage-gated channel subunit alpha1 C)

Pathway: calcium/calmodulin dependent kinase signaling pathway
The multifunctional calcium/calmodulin-dependent serine/threonine kinases (CAMKs) play important regulatory roles in the cardiac, muscle, nervous and immune tissues. They are represented by CAMK2 whose Ca2+/CaM binding leads to autophosphorylation and activation and the CAMK cascades that depend on an upstream CAMK kinase (CAMKK) for phosphorylation of an 'activation loop' and subsequent activation. CAMK1 and CAMK4 are the two CAMK signaling cascades.
Identifier: PW:0000316
Parent terms: is a calcium/calmodulin dependent signaling pathway; is a serine/threonine-specific kinase mediated signaling pathway
Child terms with annotated genes: calcium/calmodulin dependent kinase 2 signaling pathway (28)
